MapMan bin: Carbohydrate metabolism > nucleotide sugar biosynthesis > UDP-N-acetylglucosamine synthesis > de novo biosynthesis > N-acetylglucosamine-phosphate mutase
Species: Arabidopsis thaliana
Database: MapMan bin assignment (Mercator4 X4, Ensembl Plants 39)
Identifier: 3.8.9.1.3
Parent bin: Carbohydrate metabolism > nucleotide sugar biosynthesis > UDP-N-acetylglucosamine synthesis > de novo biosynthesis

Genes assigned to this bin (1):
- DRT101 (phosphoglucosamine mutase-like protein)
